Organism: Bubalus bubalis. Proteins placed by automatic annotation (unreviewed entries).

Sub-pathway: acetoacetyl-CoA from succinyl-CoA
Step 1 of 1: 3-oxoacid CoA-transferase (EC 2.8.3.5). Genes: OXCT1 (A0A088F8K2)
  a 3-oxo acid + succinyl-CoA = a 3-oxoacyl-CoA + succinate [RHEA:24564]
  acetoacetate + succinyl-CoA = acetoacetyl-CoA + succinate [RHEA:25480]

Pathway: succinyl-CoA degradation (ketone metabolism) in Bubalus bubalis.
